# Citrate cycle (TCA cycle) - Pontibacillus sp. HMF3514
KEGG pathway pof00020
Organism: Pontibacillus sp. HMF3514 (Prokaryotes > Bacteria > Bacilli > Pontibacillus)
The steps and any description are KEGG's general ones. This genome's genes are matched to them by orthology.
Class: Metabolism > Carbohydrate metabolism

The citrate cycle (TCA cycle, Krebs cycle) is an important aerobic pathway for the final steps of the oxidation of carbohydrates and fatty acids. The cycle starts with acetyl-CoA, the activated form of acetate, derived from glycolysis and pyruvate oxidation for carbohydrates and from beta oxidation of fatty acids. The two-carbon acetyl group in acetyl-CoA is transferred to the four-carbon compound of oxaloacetate to form the six-carbon compound of citrate. In a series of reactions two carbons in citrate are oxidized to CO2 and the reaction pathway supplies NADH for use in the oxidative phosphorylation and other metabolic processes. The pathway also supplies important precursor metabolites including 2-oxoglutarate. At the end of the cycle the remaining four-carbon part is transformed back to oxaloacetate. According to the genome sequence data, many organisms seem to lack genes for the full cycle, but contain genes for specific segments.

Citrate cycle (TCA cycle, Krebs cycle) (module M00009, complete in this genome)
Step 1: Acetyl-CoA + Oxaloacetate <=> Citrate. Citrate + CoA <=> Acetyl-CoA + H2O + Oxaloacetate (R00351, EC 2.3.3.1, 2.3.3.5). Catalysed by citrate synthase: GS400_12090, citZ (GS400_14900).
Step 2: Citrate <=> Isocitrate. Citrate <=> cis-Aconitate + H2O (R01325, EC 4.2.1.3). Catalysed by aconitate hydratase: acnA (GS400_09785). Then: Isocitrate <=> cis-Aconitate + H2O (R01900, EC 4.2.1.3). Catalysed by aconitate hydratase: acnA. Alternatively: Citrate <=> Isocitrate (R01324, EC 4.2.1.3). Catalysed by aconitate hydratase: acnA.
Step 3: Isocitrate => 2-Oxoglutarate. Isocitrate + NADP+ <=> Oxalosuccinate + NADPH + H+ (R01899, EC 1.1.1.42). Catalysed by isocitrate dehydrogenase: GS400_14895. Then: Oxalosuccinate <=> 2-Oxoglutarate + CO2 (R00268, EC 1.1.1.42). Catalysed by isocitrate dehydrogenase: GS400_14895. Alternatively: Isocitrate + NADP+ <=> 2-Oxoglutarate + CO2 + NADPH + H+ (R00267, EC 1.1.1.42). Catalysed by isocitrate dehydrogenase: GS400_14895.
Step 4: 2-Oxoglutarate + Enzyme N6-(lipoyl)lysine => [Dihydrolipoyllysine-residue succinyltransferase] S-succinyldihydrolipoyllysine. 2-Oxoglutarate + Thiamin diphosphate <=> 3-Carboxy-1-hydroxypropyl-ThPP + CO2 (R00621, EC 1.2.4.2). Catalysed by 2-oxoglutarate dehydrogenase E1 component: GS400_03655. Then: 3-Carboxy-1-hydroxypropyl-ThPP + Enzyme N6-(lipoyl)lysine <=> [Dihydrolipoyllysine-residue succinyltransferase] S-succinyldihydrolipoyllysine + Thiamin diphosphate (R03316, EC 1.2.4.2). Catalysed by 2-oxoglutarate dehydrogenase E1 component: GS400_03655. Alternatively: 2-Oxoglutarate + Enzyme N6-(lipoyl)lysine <=> [Dihydrolipoyllysine-residue succinyltransferase] S-succinyldihydrolipoyllysine + CO2 (R01700, EC 1.2.4.2). Catalysed by 2-oxoglutarate dehydrogenase E1 component: GS400_03655.
Step 5: [Dihydrolipoyllysine-residue succinyltransferase] S-succinyldihydrolipoyllysine <=> Succinyl-CoA + Enzyme N6-(dihydrolipoyl)lysine. Succinyl-CoA + Enzyme N6-(dihydrolipoyl)lysine <=> CoA + [Dihydrolipoyllysine-residue succinyltransferase] S-succinyldihydrolipoyllysine (R02570, EC 2.3.1.61). Catalysed by 2-oxoglutarate dehydrogenase E2 component (dihydrolipoamide succinyltransferase): odhB (GS400_03660).
Step 6: Enzyme N6-(dihydrolipoyl)lysine <=> Enzyme N6-(lipoyl)lysine. Enzyme N6-(dihydrolipoyl)lysine + NAD+ <=> Enzyme N6-(lipoyl)lysine + NADH + H+ (R07618, EC 1.8.1.4). Catalysed by dihydrolipoyl dehydrogenase: lpdA (GS400_08325), lpdA (GS400_11765), lpdA (GS400_13040).
  Alternative to steps 4-5: 2-Oxoglutarate <=> Succinyl-CoA. 2 Reduced ferredoxin + Succinyl-CoA + CO2 + 2 H+ <=> 2 Oxidized ferredoxin + 2-Oxoglutarate + CoA (R01197, EC 1.2.7.11, 1.2.7.3). Catalysed by 2-oxoglutarate/2-oxoacid ferredoxin oxidoreductase subunit alpha: GS400_09580; 2-oxoglutarate/2-oxoacid ferredoxin oxidoreductase subunit beta: GS400_09585.
Step 7: Succinyl-CoA <=> Succinate. ATP + Succinate + CoA <=> ADP + Orthophosphate + Succinyl-CoA (R00405, EC 6.2.1.5). Catalysed by succinyl-CoA synthetase alpha subunit: sucD (GS400_09105); succinyl-CoA synthetase beta subunit: sucC (GS400_09100).
Step 8: Succinate <=> Fumarate. Quinone + Succinate <=> Hydroquinone + Fumarate (R02164, EC 1.3.5.1). Catalysed by succinate dehydrogenase flavoprotein subunit: sdhA (GS400_14655); succinate dehydrogenase iron-sulfur subunit: sdhB (GS400_14650); succinate dehydrogenase cytochrome b subunit: GS400_14660.
Step 9: Fumarate <=> (S)-Malate. (S)-Malate <=> Fumarate + H2O (R01082, EC 4.2.1.2). Catalysed by fumarate hydratase, class II: fumC (GS400_04390).
Step 10: (S)-Malate => Oxaloacetate. (S)-Malate + NAD+ <=> Oxaloacetate + NADH + H+ (R00342, EC 1.1.1.37). Catalysed by malate dehydrogenase: mdh (GS400_14890). Alternatively: (S)-Malate + Quinone <=> Oxaloacetate + Hydroquinone (R00361, EC 1.1.5.4). Catalysed by malate dehydrogenase (quinone): GS400_19705.

Pyruvate oxidation, pyruvate => acetyl-CoA (module M00307, complete in this genome)
Step 1: Pyruvate + Thiamin diphosphate => 2-(alpha-Hydroxyethyl)thiamine diphosphate. Pyruvate + Thiamin diphosphate <=> 2-(alpha-Hydroxyethyl)thiamine diphosphate + CO2 (R00014, EC 1.2.4.1). Catalysed by pyruvate dehydrogenase E1 component subunit alpha: pdhA (GS400_08310); pyruvate dehydrogenase E1 component subunit beta: GS400_08315.
Step 2: 2-(alpha-Hydroxyethyl)thiamine diphosphate + Enzyme N6-(lipoyl)lysine <=> [Dihydrolipoyllysine-residue acetyltransferase] S-acetyldihydrolipoyllysine + Thiamin diphosphate (R03270, EC 1.2.4.1). Catalysed by pyruvate dehydrogenase E1 component subunit alpha: pdhA; pyruvate dehydrogenase E1 component subunit beta: GS400_08315.
Step 3: [Dihydrolipoyllysine-residue acetyltransferase] S-acetyldihydrolipoyllysine <=> Acetyl-CoA + Enzyme N6-(dihydrolipoyl)lysine. Acetyl-CoA + Enzyme N6-(dihydrolipoyl)lysine <=> CoA + [Dihydrolipoyllysine-residue acetyltransferase] S-acetyldihydrolipoyllysine (R02569, EC 2.3.1.12). Catalysed by pyruvate dehydrogenase E2 component (dihydrolipoyllysine-residue acetyltransferase): GS400_08320.
  Alternative to steps 1-3: Pyruvate => Acetyl-CoA. Pyruvate + CoA + NAD+ <=> Acetyl-CoA + CO2 + NADH + H+ (R00209, EC 1.2.1.104). Catalysed by pyruvate dehydrogenase E1 component subunit alpha: pdhA; pyruvate dehydrogenase E1 component subunit beta: GS400_08315; dihydrolipoyl dehydrogenase: lpdA; pyruvate dehydrogenase E2 component (dihydrolipoyllysine-residue acetyltransferase): GS400_08320. Alternatively: 2 Reduced ferredoxin + Acetyl-CoA + CO2 + 2 H+ <=> 2 Oxidized ferredoxin + Pyruvate + CoA (R01196, EC 1.2.7.11). Catalysed by 2-oxoglutarate/2-oxoacid ferredoxin oxidoreductase subunit alpha: GS400_09580; 2-oxoglutarate/2-oxoacid ferredoxin oxidoreductase subunit beta: GS400_09585.
Step 4: Enzyme N6-(dihydrolipoyl)lysine <=> Enzyme N6-(lipoyl)lysine. Reaction R07618 (lpdA), as in step 6 of module M00009.

Further reactions
  Oxaloacetate => Phosphoenolpyruvate. ATP + Oxaloacetate <=> ADP + Phosphoenolpyruvate + CO2 (R00341, EC 4.1.1.49). Catalysed by phosphoenolpyruvate carboxykinase (ATP): pckA (GS400_15470).
  Pyruvate => Oxaloacetate. ATP + Pyruvate + HCO3- <=> ADP + Orthophosphate + Oxaloacetate (R00344, EC 6.4.1.1). Catalysed by pyruvate carboxylase: pyc (GS400_08460).

Compounds on the reference map, across all species
Pyruvate; Acetyl-CoA; 2-Oxoglutarate; Oxaloacetate; Succinate; Thiamin diphosphate; Phosphoenolpyruvate; Succinyl-CoA; Fumarate; (S)-Malate; Citrate; Isocitrate; cis-Aconitate; 2-(alpha-Hydroxyethyl)thiamine diphosphate; Oxalosuccinate; 3-Carboxy-1-hydroxypropyl-ThPP; Enzyme N6-(lipoyl)lysine; Enzyme N6-(dihydrolipoyl)lysine; [Dihydrolipoyllysine-residue succinyltransferase] S-succinyldihydrolipoyllysine; [Dihydrolipoyllysine-residue acetyltransferase] S-acetyldihydrolipoyllysine

Modules complete in this genome
  Citrate cycle, first carbon oxidation, oxaloacetate => 2-oxoglutarate (M00010)
  Citrate cycle, second carbon oxidation, 2-oxoglutarate => oxaloacetate (M00011)
  Gluconeogenesis, oxaloacetate => fructose-6P (M00003)
  Citrate cycle (TCA cycle, Krebs cycle) (M00009)
  Pyruvate oxidation, pyruvate => acetyl-CoA (M00307)

Related pathways
  Glycolysis / Gluconeogenesis; Ascorbate and aldarate metabolism; Fatty acid biosynthesis; Fatty acid degradation; Oxidative phosphorylation; Arginine biosynthesis; Alanine, aspartate and glutamate metabolism; Valine, leucine and isoleucine degradation; Tyrosine metabolism; D-Amino acid metabolism; Glyoxylate and dicarboxylate metabolism
